Protein lipoylation via exogenous pathway in Oceanobacillus bengalensis

Class: Protein modification. Proteins placed by automatic annotation (unreviewed entries).

Sub-pathway: protein N(6)-(lipoyl)lysine from lipoate
Step 1 of 2: lipoate--protein ligase (EC 6.3.1.20). Genes: D8M05_01575 (A0A494Z8A4)
  L-lysyl-[lipoyl-carrier protein] + (R)-lipoate + ATP = N(6)-[(R)-lipoyl]-L-lysyl-[lipoyl-carrier protein] + AMP + diphosphate + H(+) [RHEA:49288]
